L-tryptophan biosynthesis in Legionella jordanis

Class: Amino-acid biosynthesis. Proteins placed by automatic annotation (unreviewed entries).

Sub-pathway: L-tryptophan from chorismate
Step 1 of 5: anthranilate synthase (EC 4.1.3.27). Genes: trpE (Ljor_1296, A0A0W0VA32)
  chorismate + L-glutamine = anthranilate + pyruvate + L-glutamate + H(+) [RHEA:21732]
Step 2 of 5: anthranilate phosphoribosyltransferase (EC 2.4.2.18). Genes: trpD (Ljor_0648, A0A0W0V8Y3)
  N-(5-phospho-beta-D-ribosyl)anthranilate + diphosphate = 5-phospho-alpha-D-ribose 1-diphosphate + anthranilate [RHEA:11768]
Step 3 of 5: phosphoribosylanthranilate isomerase (EC 5.3.1.24). Genes: trpF (Ljor_0509, A0A0W0V7V2)
  N-(5-phospho-beta-D-ribosyl)anthranilate = 1-(2-carboxyphenylamino)-1-deoxy-D-ribulose 5-phosphate [RHEA:21540]
Step 4 of 5: indole-3-glycerol-phosphate synthase (EC 4.1.1.48). Genes: trpC (Ljor_0649, A0A0W0V873)
  1-(2-carboxyphenylamino)-1-deoxy-D-ribulose 5-phosphate + H(+) = (1S,2R)-1-C-(indol-3-yl)glycerol 3-phosphate + CO2 + H2O [RHEA:23476]
Step 5 of 5: tryptophan synthase (EC 4.2.1.20). Genes: trpB (Ljor_0508, A0A0W0V801), trpA (Ljor_0507, A0A0W0V991)
  (1S,2R)-1-C-(indol-3-yl)glycerol 3-phosphate + L-serine = D-glyceraldehyde 3-phosphate + L-tryptophan + H2O [RHEA:10532]
